Peptidoglycan biosynthesis - Eubacterium ventriosum
KEGG pathway evn00550
Organism: Eubacterium ventriosum (Prokaryotes > Bacteria > Clostridia > Eubacterium)
Projected from a reference pathway through KEGG orthologs, so not all of it need apply to this organism.
Class: Metabolism > Glycan biosynthesis and metabolism

Reactions
UDP-N-acetyl-alpha-D-glucosamine => UDP-N-acetyl-3-(1-carboxyvinyl)-D-glucosamine. Phosphoenolpyruvate + UDP-N-acetyl-alpha-D-glucosamine <=> UDP-N-acetyl-3-(1-carboxyvinyl)-D-glucosamine + Orthophosphate (R00660, EC 2.5.1.7). Catalysed by UDP-N-acetylglucosamine 1-carboxyvinyltransferase: NQ558_05530.
UDP-N-acetyl-3-(1-carboxyvinyl)-D-glucosamine => UDP-N-acetylmuramate. UDP-N-acetylmuramate + NAD+ <=> UDP-N-acetyl-3-(1-carboxyvinyl)-D-glucosamine + NADH + H+ (R03191, EC 1.3.1.98). Catalysed by UDP-N-acetylmuramate dehydrogenase: murB (NQ558_05355).
UDP-N-acetylmuramate => UDP-N-acetylmuramoyl-L-alanine. ATP + UDP-N-acetylmuramate + L-Alanine <=> ADP + Orthophosphate + UDP-N-acetylmuramoyl-L-alanine (R03193, EC 6.3.2.8). Catalysed by UDP-N-acetylmuramate--alanine ligase: murC (NQ558_01315).
UDP-N-acetylmuramoyl-L-alanine => UDP-N-acetylmuramoyl-L-alanyl-D-glutamate. ATP + UDP-N-acetylmuramoyl-L-alanine + D-Glutamate <=> ADP + Orthophosphate + UDP-N-acetylmuramoyl-L-alanyl-D-glutamate (R02783, EC 6.3.2.9). Catalysed by UDP-N-acetylmuramoylalanine--D-glutamate ligase: murD (NQ558_09970).
UDP-N-acetylmuramoyl-L-alanyl-gamma-D-glutamyl-L-lysine + D-Alanyl-D-alanine => UDPMurNAc(oyl-L-Ala-D-gamma-Glu-L-Lys-D-Ala-D-Ala). ATP + UDP-N-acetylmuramoyl-L-alanyl-gamma-D-glutamyl-L-lysine + D-Alanyl-D-alanine <=> ADP + Orthophosphate + UDPMurNAc(oyl-L-Ala-D-gamma-Glu-L-Lys-D-Ala-D-Ala) (R04573, EC 6.3.2.10). Catalysed by UDP-N-acetylmuramoyl-tripeptide--D-alanyl-D-alanine ligase: NQ558_08990.
UDPMurNAc(oyl-L-Ala-D-gamma-Glu-L-Lys-D-Ala-D-Ala) + di-trans,poly-cis-Undecaprenyl phosphate => MurAc(oyl-L-Ala-D-gamma-Glu-L-Lys-D-Ala-D-Ala)-diphospho-undecaprenol. UDPMurNAc(oyl-L-Ala-D-gamma-Glu-L-Lys-D-Ala-D-Ala) + di-trans,poly-cis-Undecaprenyl phosphate <=> UMP + MurAc(oyl-L-Ala-D-gamma-Glu-L-Lys-D-Ala-D-Ala)-diphospho-undecaprenol (R05629, EC 2.7.8.13). Catalysed by phospho-N-acetylmuramoyl-pentapeptide-transferase: mraY (NQ558_09975).
MurAc(oyl-L-Ala-D-gamma-Glu-L-Lys-D-Ala-D-Ala)-diphospho-undecaprenol => Undecaprenyl-diphospho-N-acetylmuramoyl-(N-acetylglucosamine)-L-alanyl-gamma-D-glutamyl-L-lysyl-D-alanyl-D-alanine. MurAc(oyl-L-Ala-D-gamma-Glu-L-Lys-D-Ala-D-Ala)-diphospho-undecaprenol + UDP-N-acetyl-alpha-D-glucosamine <=> Undecaprenyl-diphospho-N-acetylmuramoyl-(N-acetylglucosamine)-L-alanyl-gamma-D-glutamyl-L-lysyl-D-alanyl-D-alanine + UDP (R05662, EC 2.4.1.227). Catalysed by UDP-N-acetylglucosamine--N-acetylmuramyl-(pentapeptide) pyrophosphoryl-undecaprenol N-acetylglucosamine transferase: NQ558_02615.
UDP-N-acetylmuramoyl-L-alanyl-D-glutamate => UDP-N-acetylmuramoyl-L-alanyl-gamma-D-glutamyl-meso-2,6-diaminopimelate. ATP + UDP-N-acetylmuramoyl-L-alanyl-D-glutamate + meso-2,6-Diaminoheptanedioate <=> ADP + Orthophosphate + UDP-N-acetylmuramoyl-L-alanyl-gamma-D-glutamyl-meso-2,6-diaminopimelate (R02788, EC 6.3.2.13). Catalysed by UDP-N-acetylmuramoyl-L-alanyl-D-glutamate--2,6-diaminopimelate ligase: NQ558_08200.
UDP-N-acetylmuramoyl-L-alanyl-gamma-D-glutamyl-meso-2,6-diaminopimelate + D-Alanyl-D-alanine => UDP-N-acetylmuramoyl-L-alanyl-D-glutamyl-6-carboxy-L-lysyl-D-alanyl-D-alanine. ATP + UDP-N-acetylmuramoyl-L-alanyl-gamma-D-glutamyl-meso-2,6-diaminopimelate + D-Alanyl-D-alanine <=> ADP + Orthophosphate + UDP-N-acetylmuramoyl-L-alanyl-D-glutamyl-6-carboxy-L-lysyl-D-alanyl-D-alanine (R04617, EC 6.3.2.10). Catalysed by UDP-N-acetylmuramoyl-tripeptide--D-alanyl-D-alanine ligase: NQ558_08990.
UDP-N-acetylmuramoyl-L-alanyl-D-glutamyl-6-carboxy-L-lysyl-D-alanyl-D-alanine + di-trans,poly-cis-Undecaprenyl phosphate => Undecaprenyl-diphospho-N-acetylmuramoyl-L-alanyl-D-glutamyl-meso-2,6-diaminopimeloyl-D-alanyl-D-alanine. UDP-N-acetylmuramoyl-L-alanyl-D-glutamyl-6-carboxy-L-lysyl-D-alanyl-D-alanine + di-trans,poly-cis-Undecaprenyl phosphate <=> UMP + Undecaprenyl-diphospho-N-acetylmuramoyl-L-alanyl-D-glutamyl-meso-2,6-diaminopimeloyl-D-alanyl-D-alanine (R05630, EC 2.7.8.13). Catalysed by phospho-N-acetylmuramoyl-pentapeptide-transferase: mraY.
Undecaprenyl-diphospho-N-acetylmuramoyl-L-alanyl-D-glutamyl-meso-2,6-diaminopimeloyl-D-alanyl-D-alanine => Undecaprenyl-diphospho-N-acetylmuramoyl-(N-acetylglucosamine)-L-alanyl-D-glutamyl-meso-2,6-diaminopimeloyl-D-alanyl-D-alanine. Undecaprenyl-diphospho-N-acetylmuramoyl-L-alanyl-D-glutamyl-meso-2,6-diaminopimeloyl-D-alanyl-D-alanine + UDP-N-acetyl-alpha-D-glucosamine <=> Undecaprenyl-diphospho-N-acetylmuramoyl-(N-acetylglucosamine)-L-alanyl-D-glutamyl-meso-2,6-diaminopimeloyl-D-alanyl-D-alanine + UDP (R05032, EC 2.4.1.227). Catalysed by UDP-N-acetylglucosamine--N-acetylmuramyl-(pentapeptide) pyrophosphoryl-undecaprenol N-acetylglucosamine transferase: NQ558_02615.
UDP-N-acetyl-3-(1-carboxyvinyl)-D-glucosamine => UDP-N-acetylmuramate. UDP-N-acetylmuramate + NADP+ <=> UDP-N-acetyl-3-(1-carboxyvinyl)-D-glucosamine + NADPH + H+ (R03192, EC 1.3.1.98). Catalysed by UDP-N-acetylmuramate dehydrogenase: murB.
D-Alanine <=> D-Alanyl-D-alanine. ATP + 2 D-Alanine <=> ADP + Orthophosphate + D-Alanyl-D-alanine (R01150, EC 6.3.2.4). Catalysed by D-alanine-D-alanine ligase: NQ558_08995.
trans,trans-Farnesyl diphosphate => di-trans,poly-cis-Undecaprenyl diphosphate. trans,trans-Farnesyl diphosphate + 8 Isopentenyl diphosphate <=> di-trans,poly-cis-Undecaprenyl diphosphate + 8 Diphosphate (R06447, EC 2.5.1.31). Catalysed by undecaprenyl diphosphate synthase: NQ558_07285.
di-trans,poly-cis-Undecaprenyl diphosphate => di-trans,poly-cis-Undecaprenyl phosphate. di-trans,poly-cis-Undecaprenyl diphosphate + H2O <=> di-trans,poly-cis-Undecaprenyl phosphate + Orthophosphate (R05627, EC 3.6.1.27). Catalysed by undecaprenyl-diphosphatase: NQ558_12630; undecaprenyl-diphosphatase: NQ558_06475.

Other genes on the map
NQ558_08175: D-alanyl-D-alanine carboxypeptidase [K07258; EC 3.4.16.4]
